Photobacterium_phosphoreum_S20_bc16_testmultiplegenomes (TheMEMOLab/SalmonMicrobialGenomeAtlas_SMGA): Tyrosine metabolism
Organism: Photobacterium phosphoreum
7 reactions and 9 genes.

reaction | equation | compartment | EC | gene rule | PMID
5 carboxymethyl 2 hydroxymuconate delta isomerase | 5-Carboxymethyl-2-hydroxymuconate <-> 5-Carboxy-2-oxohept-3-enedioate | cytosol | - | Photobacterium_phosphoreum_S20_bc16__testmultiplegenomes.RAST.CDS.3064 | -
Arogenate dehydrogenase (NAD+) | L-Arogenate + NAD+ <-> CO2 + NADH + L-tyrosine | cytosol | - | Photobacterium_phosphoreum_S20_bc16__testmultiplegenomes.RAST.CDS.2311 | -
2-iminoacetate synthase | S-Adenosyl-L-methionine + NADPH + L-tyrosine <-> 5-Deoxyadenosine + H+ + Iminoglycine + L-methionine + NADP+ + p-Cresol | cytosol | - | Photobacterium_phosphoreum_S20_bc16__testmultiplegenomes.RAST.CDS.1719 or Photobacterium_phosphoreum_S20_bc16__testmultiplegenomes.RAST.CDS.1720 | -
Tyrosine Transaminase | 2-Oxoglutarate + L-tyrosine <-> 3-(4-hydroxyphenyl)pyruvate + L-glutamate | cytosol | 2.6.1.1, 2.6.1.5, 2.6.1.57 | (Photobacterium_phosphoreum_S20_bc16__testmultiplegenomes.RAST.CDS.639 or Photobacterium_phosphoreum_S20_bc16__testmultiplegenomes.RAST.CDS.3436) or Photobacterium_phosphoreum_S20_bc16__testmultiplegenomes.RAST.CDS.843 | -
prephenate dehydrogenase | NAD+ + Prephenate -> 3-(4-hydroxyphenyl)pyruvate + CO2 + NADH | cytosol | 1.3.1.12 | Photobacterium_phosphoreum_S20_bc16__testmultiplegenomes.RAST.CDS.2311 or Photobacterium_phosphoreum_S20_bc16__testmultiplegenomes.RAST.CDS.738 | -
PrephenateNADP+ oxidoreductase(decarboxylating) | NADP+ + Prephenate -> 3-(4-hydroxyphenyl)pyruvate + CO2 + NADPH | cytosol | 1.3.1.13 | Photobacterium_phosphoreum_S20_bc16__testmultiplegenomes.RAST.CDS.2311 | -
S-Formylglutathione Hydralase | S-formylglutathionate(1-) + H2O -> Formate + Reduced glutathione + H+ | cytosol | - | Photobacterium_phosphoreum_S20_bc16__testmultiplegenomes.RAST.CDS.1151 | -

Genes: Photobacterium_phosphoreum_S20_bc16__testmultiplegenomes.RAST.CDS.1719, Photobacterium_phosphoreum_S20_bc16__testmultiplegenomes.RAST.CDS.1720, Photobacterium_phosphoreum_S20_bc16__testmultiplegenomes.RAST.CDS.3064, Photobacterium_phosphoreum_S20_bc16__testmultiplegenomes.RAST.CDS.2311, Photobacterium_phosphoreum_S20_bc16__testmultiplegenomes.RAST.CDS.738, Photobacterium_phosphoreum_S20_bc16__testmultiplegenomes.RAST.CDS.1151, Photobacterium_phosphoreum_S20_bc16__testmultiplegenomes.RAST.CDS.639, Photobacterium_phosphoreum_S20_bc16__testmultiplegenomes.RAST.CDS.3436, Photobacterium_phosphoreum_S20_bc16__testmultiplegenomes.RAST.CDS.843